Organism: Tuber melanosporum Mel28. Proteins placed by automatic annotation (unreviewed entries).

Sub-pathway: thiamine diphosphate from thiamine
Step 1 of 1: thiamine diphosphokinase (EC 2.7.6.2). Genes: GSTUM_00001732001 (D5G621)
  thiamine + ATP = thiamine diphosphate + AMP + H(+) [RHEA:11576]

Sub-pathway: thiamine phosphate from 4-amino-2-methyl-5-diphosphomethylpyrimidine and 4-methyl-5-(2-phosphoethyl)-thiazole
Step 1 of 1: thiamine phosphate synthase (EC 2.5.1.3); hydroxyethylthiazole kinase (EC 2.7.1.50). Genes: GSTUM_00001710001 (D5G605)
  4-methyl-5-(2-phosphooxyethyl)-thiazole + 4-amino-2-methyl-5-(diphosphooxymethyl)pyrimidine + H(+) = thiamine phosphate + diphosphate [RHEA:22328]
  2-[(2R,5Z)-2-carboxy-4-methylthiazol-5(2H)-ylidene]ethyl phosphate + 4-amino-2-methyl-5-(diphosphooxymethyl)pyrimidine + 2 H(+) = thiamine phosphate + CO2 + diphosphate [RHEA:47844]
  2-(2-carboxy-4-methylthiazol-5-yl)ethyl phosphate + 4-amino-2-methyl-5-(diphosphooxymethyl)pyrimidine + 2 H(+) = thiamine phosphate + CO2 + diphosphate [RHEA:47848]
  5-(2-hydroxyethyl)-4-methylthiazole + ATP = 4-methyl-5-(2-phosphooxyethyl)-thiazole + ADP + H(+) [RHEA:24212]

Pathway: thiamine diphosphate biosynthesis (cofactor biosynthesis) in Tuber melanosporum Mel28.
